Cell wall polysaccharide biosynthesis in Kineococcus aurantiacus

Class: Cell wall biogenesis. Proteins placed by automatic annotation (unreviewed entries).

Other members. Genes: BJ968_002960 (A0A7Y9J1R8)
